Pathway: Starch and sucrose metabolism - Planococcus versutus
KEGG pathway pll00500
Organism: Planococcus versutus (Prokaryotes > Bacteria > Bacilli > Planococcus)
Genes are placed on KEGG's reference pathway by orthology. The organism may not use every step.
Class: Metabolism > Carbohydrate metabolism

[Glycogen biosynthesis, glucose-1P => glycogen/starch (module M00854, partly present)]
(1) D-Glucose 1-phosphate => UDP-glucose. UTP + D-Glucose 1-phosphate <=> Diphosphate + UDP-glucose (R00289, EC 2.7.7.9). Catalysed by UTP--glucose-1-phosphate uridylyltransferase: I858_011480, I858_011605.
(2) UDP-glucose => Amylose. Reaction R00292. No gene is listed for this step.
(3) From the substrate of step 1: D-Glucose 1-phosphate => ADP-glucose. ATP + D-Glucose 1-phosphate <=> Diphosphate + ADP-glucose (R00948, EC 2.7.7.27). Catalysed by glucose-1-phosphate adenylyltransferase: I858_006125, I858_006120.
(4) ADP-glucose => Amylose. ADP-glucose + Amylose <=> ADP + Amylose (R02421, EC 2.4.1.21). Catalysed by starch synthase: I858_006115.
(5) Amylose => Starch. Reaction R02110. No gene is listed for this step.

[Glycogen degradation, glycogen => glucose-6P (module M00855, partly present)]
(1) Starch => D-Glucose 1-phosphate. Starch + Orthophosphate <=> Amylose + D-Glucose 1-phosphate (R02111, EC 2.4.1.1). Catalysed by glycogen phosphorylase: I858_006110.
(2) D-Glucose 1-phosphate <=> D-Glucose 6-phosphate (R08639, EC 5.4.2.2). Catalysed by phosphoglucomutase: I858_002850.

[Further reactions]
* D-Glucose => D-Glucose 6-phosphate. ATP + D-Glucose <=> ADP + D-Glucose 6-phosphate (R00299, EC 2.7.1.2). Catalysed by glucokinase: I858_004800.
* D-Glucose 6-phosphate <=> D-Fructose 6-phosphate (R00771, EC 5.3.1.9). Catalysed by glucose-6-phosphate isomerase: I858_003595.
* Starch <=> Dextrin + Maltose (R02112, EC 3.2.1.133). Catalysed by cyclomaltodextrinase / maltogenic alpha-amylase / neopullulanase: I858_012205.
* Maltose => D-Glucose. Maltose + H2O <=> 2 D-Glucose (R00028, EC 3.2.1.20). Catalysed by alpha-glucosidase: I858_004775, I858_003880, I858_003585.
* Dextrin => D-Glucose. Dextrin + H2O <=> D-Glucose + Dextrin (R01791, EC 3.2.1.10). Catalysed by oligo-1,6-glucosidase: I858_004805.
* Cyclomaltodextrin => Maltodextrin. Cyclomaltodextrin + H2O <=> Maltodextrin (R03122, EC 3.2.1.54). Catalysed by cyclomaltodextrinase / maltogenic alpha-amylase / neopullulanase: I858_012205.
* Maltodextrin => Maltose. Maltodextrin + H2O <=> Maltose (R11262, EC 3.2.1.133). Catalysed by cyclomaltodextrinase / maltogenic alpha-amylase / neopullulanase: I858_012205.
* Sucrose 6'-phosphate => Sucrose. Sucrose 6'-phosphate + H2O <=> Sucrose + Orthophosphate (R00805, EC 3.1.3.24). Catalysed by sucrose-6-phosphatase: I858_005325.
* Sucrose => D-Glucose + D-Fructose. Sucrose + H2O <=> D-Fructose + D-Glucose (R00801, EC 3.2.1.10, 3.2.1.20). Catalysed by oligo-1,6-glucosidase: I858_004805; alpha-glucosidase: I858_004775, I858_003880, I858_003585.
* D-Fructose => D-Fructose 6-phosphate. ATP + D-Fructose <=> ADP + D-Fructose 6-phosphate (R00760, EC 2.7.1.4). Catalysed by fructokinase: I858_009545.
* Isomaltose => D-Glucose. Isomaltose + H2O <=> alpha-D-Glucose + D-Glucose (R01718, EC 3.2.1.10). Catalysed by oligo-1,6-glucosidase: I858_004805.
